Organism: Quercus lobata

Inferred computationally, by protein orthology, from the curated rice pathway; names of forms and residue numbers follow that pathway's proteins.

Steps, following the curated links (steps without a link are placed after those that make their inputs), forming a cycle whose starting point here is arbitrary:

Reaction 1: UTP--glucose-1-phosphate uridylyltransferase
Equation: PPi + UDP-Glc → G1P + UTP
Location: cytosol
Catalysed by: UTP--glucose-1-phosphate uridylyltransferase, UTP:glucose-1-phosphate uridylyltransferase activity (EC 2.7.7.9)
Where:
  UDP-Glc = UDP-alpha-D-glucose(2-)
  G1P = alpha-D-glucose 1-phosphate(2-)
  UTP--glucose-1-phosphate uridylyltransferase = any of LOC115976217, Homologues of UTP--glucose-1-phosphate uridylyltransferase (LOC_OS09G38030.1)
  Homologues of UTP--glucose-1-phosphate uridylyltransferase (LOC_OS09G38030.1) = any of LOC115955702, LOC115976217
Follows, from another pathway: Phosphoglucomutase
Next: step 3, step 2
Leads on, in another pathway, to: Phosphoglucomutase; Sucrose-phosphate synthase; Phosphoglucomutase (plastid stroma)

Reaction 2: UDP-glucose 4-epimerase
Equation: UDP-Gal → UDP-Glc
Location: cytosol
Catalysed by: LOC115975279, UDP-glucose 4-epimerase activity (EC 5.1.3.2)
Where:
  UDP-Gal = UDP-alpha-D-galactose(2-)
Next: step 3, step 1

Reaction 3: Sucrose synthase
Equation: Fru + UDP-Glc → Suc + UDP
Location: cytosol
Catalysed by: sucrose synthase, sucrose synthase activity (EC 2.4.1.13)
Where:
  Fru = D-fructose
  Suc = sucrose
  sucrose synthase = any of Homologues of sucrose synthase (LOC_OS07G42490.1), Homologues of sucrose synthase (LOC_OS04G24430.1), SUS3
  Homologues of sucrose synthase (LOC_OS07G42490.1) = any of LOC115969119, LOC115969012, LOC115968544
  Homologues of sucrose synthase (LOC_OS04G24430.1) = any of LOC115962644, QL02p064211
Next: step 1

Reaction 4: Galactokinase
Equation: ATP + Gal → Gal1P + ADP
Location: cytosol
Catalysed by: GALK, galactokinase activity (EC 2.7.1.6)
Where:
  Gal = aldehydo-D-galactose
  Gal1P = alpha-D-galactose 1-phosphate

Members (10): GALK, LOC115955702, LOC115962644, LOC115968544, LOC115969012, LOC115969119, LOC115975279, LOC115976217, QL02p064211, SUS3

Name of the pathway: Galactose degradation II
Plant Reactome R-QLO-1119452; GO: beta-D-galactose catabolic process via UDP-galactose, Leloir pathway (GO:0033499)

Parent pathway: Carbohydrate metabolism